AMP biosynthesis via salvage pathway in Acidipila rosea

Class: Purine metabolism. Proteins placed by automatic annotation (unreviewed entries).

Sub-pathway: AMP from ADP
Step 1 of 1: adenylate kinase (EC 2.7.4.3). Genes: adk (C7378_2006, A0A4R1L819)
  AMP + ATP = 2 ADP [RHEA:12973]

Sub-pathway: AMP from adenine
Step 1 of 1: adenine phosphoribosyltransferase (EC 2.4.2.7). Genes: apt (C7378_2568, A0A4R1L1V5)
  AMP + diphosphate = 5-phospho-alpha-D-ribose 1-diphosphate + adenine [RHEA:16609]
